N-acetylmuramate degradation in Dickeya dadantii 3937

Class: Amino-sugar metabolism. Proteins placed by automatic annotation (unreviewed entries).

Member: N-acetylmuramic acid 6-phosphate etherase (EC 4.2.1.126). Genes: yfeU (Dda3937_03383, E0SBF9)
  N-acetyl-D-muramate 6-phosphate + H2O = N-acetyl-D-glucosamine 6-phosphate + (R)-lactate [RHEA:26410]
